A KEGG organism pathway
Organism: Pseudosulfitobacter pseudonitzschiae (Prokaryotes > Bacteria > Alphaproteobacteria > Pseudosulfitobacter)
Genes are placed on KEGG's reference pathway by orthology. The organism may not use every step.

## Reactions
* L-Tyrosine => L-Tyrosyl-tRNA(Tyr). ATP + L-Tyrosine + tRNA(Tyr) <=> AMP + Diphosphate + L-Tyrosyl-tRNA(Tyr) (R02918, EC 6.1.1.1). Catalysed by tyrosyl-tRNA synthetase: tyrS (SULPSESMR1_01293).
* L-Alanine => L-Alanyl-tRNA. ATP + L-Alanine + tRNA(Ala) <=> AMP + Diphosphate + L-Alanyl-tRNA (R03038, EC 6.1.1.7). Catalysed by alanyl-tRNA synthetase: alaS (SULPSESMR1_01579).
* L-Arginine => L-Arginyl-tRNA(Arg). ATP + L-Arginine + tRNA(Arg) <=> AMP + Diphosphate + L-Arginyl-tRNA(Arg) (R03646, EC 6.1.1.19). Catalysed by arginyl-tRNA synthetase: argS (SULPSESMR1_01273).
* L-Asparaginyl-tRNA(Asn) => L-Aspartyl-tRNA(Asn). L-Asparaginyl-tRNA(Asn) + L-Glutamate + Orthophosphate + ADP <=> L-Aspartyl-tRNA(Asn) + L-Glutamine + ATP + H2O (R04212, EC 6.3.5.6). Catalysed by aspartyl-tRNA(Asn)/glutamyl-tRNA(Gln) amidotransferase subunit A: gatA (SULPSESMR1_00617), gatA (SULPSESMR1_02957), aam (SULPSESMR1_04431); aspartyl-tRNA(Asn)/glutamyl-tRNA(Gln) amidotransferase subunit B: gatB (SULPSESMR1_01918); aspartyl-tRNA(Asn)/glutamyl-tRNA(Gln) amidotransferase subunit C: gatC (SULPSESMR1_00616).
* L-Cysteine => L-Cysteinyl-tRNA(Cys). ATP + L-Cysteine + tRNA(Cys) <=> AMP + Diphosphate + L-Cysteinyl-tRNA(Cys) (R03650, EC 6.1.1.16). Catalysed by cysteinyl-tRNA synthetase: cysS (SULPSESMR1_01752).
* Glutaminyl-tRNA => L-Glutamyl-tRNA(Gln). Glutaminyl-tRNA + L-Glutamate + Orthophosphate + ADP <=> L-Glutamyl-tRNA(Gln) + L-Glutamine + ATP + H2O (R03905, EC 6.3.5.7). Catalysed by aspartyl-tRNA(Asn)/glutamyl-tRNA(Gln) amidotransferase subunit A: gatA, aam; aspartyl-tRNA(Asn)/glutamyl-tRNA(Gln) amidotransferase subunit B: gatB; aspartyl-tRNA(Asn)/glutamyl-tRNA(Gln) amidotransferase subunit C: gatC.
* Glycine => Glycyl-tRNA(Gly). ATP + Glycine + tRNA(Gly) <=> AMP + Diphosphate + Glycyl-tRNA(Gly) (R03654, EC 6.1.1.14). Catalysed by glycyl-tRNA synthetase alpha chain: glyQ (SULPSESMR1_00854); glycyl-tRNA synthetase beta chain: glyS (SULPSESMR1_00856).
* L-Histidine => L-Histidyl-tRNA(His). ATP + L-Histidine + tRNA(His) <=> AMP + Diphosphate + L-Histidyl-tRNA(His) (R03655, EC 6.1.1.21). Catalysed by histidyl-tRNA synthetase: hisS (SULPSESMR1_00322).
* L-Isoleucine => L-Isoleucyl-tRNA(Ile). ATP + L-Isoleucine + tRNA(Ile) <=> AMP + Diphosphate + L-Isoleucyl-tRNA(Ile) (R03656, EC 6.1.1.5). Catalysed by isoleucyl-tRNA synthetase: ileS (SULPSESMR1_02220).
* L-Leucine => L-Leucyl-tRNA. ATP + L-Leucine + tRNA(Leu) <=> AMP + Diphosphate + L-Leucyl-tRNA (R03657, EC 6.1.1.4). Catalysed by leucyl-tRNA synthetase: leuS (SULPSESMR1_02970).
* L-Lysine => L-Lysyl-tRNA. ATP + L-Lysine + tRNA(Lys) <=> AMP + Diphosphate + L-Lysyl-tRNA (R03658, EC 6.1.1.6). Catalysed by lysyl-tRNA synthetase, class I: lysS (SULPSESMR1_00112).
* L-Methionine => L-Methionyl-tRNA. ATP + L-Methionine + tRNA(Met) <=> AMP + Diphosphate + L-Methionyl-tRNA (R03659, EC 6.1.1.10). Catalysed by methionyl-tRNA synthetase: metG (SULPSESMR1_02063).
* L-Methionyl-tRNA + 10-Formyltetrahydrofolate <=> Tetrahydrofolate + N-Formylmethionyl-tRNA (R03940, EC 2.1.2.9). Catalysed by methionyl-tRNA formyltransferase: fmt (SULPSESMR1_02685).
* L-Phenylalanine => L-Phenylalanyl-tRNA(Phe). ATP + L-Phenylalanine + tRNA(Phe) <=> AMP + Diphosphate + L-Phenylalanyl-tRNA(Phe) (R03660, EC 6.1.1.20). Catalysed by phenylalanyl-tRNA synthetase alpha chain: pheS (SULPSESMR1_03509); phenylalanyl-tRNA synthetase beta chain: pheT (SULPSESMR1_03510).
* L-Proline => L-Prolyl-tRNA(Pro). ATP + L-Proline + tRNA(Pro) <=> AMP + Diphosphate + L-Prolyl-tRNA(Pro) (R03661, EC 6.1.1.15). Catalysed by prolyl-tRNA synthetase: proS (SULPSESMR1_00674).
* L-Serine => L-Seryl-tRNA(Ser). ATP + L-Serine + tRNA(Ser) <=> AMP + Diphosphate + L-Seryl-tRNA(Ser) (R03662, EC 6.1.1.11). Catalysed by seryl-tRNA synthetase: serS (SULPSESMR1_01036).
* L-Threonine => L-Threonyl-tRNA(Thr). ATP + L-Threonine + tRNA(Thr) <=> AMP + Diphosphate + L-Threonyl-tRNA(Thr) (R03663, EC 6.1.1.3). Catalysed by threonyl-tRNA synthetase: thrS (SULPSESMR1_00786).
* L-Tryptophan => L-Tryptophanyl-tRNA(Trp). ATP + L-Tryptophan + tRNA(Trp) <=> AMP + Diphosphate + L-Tryptophanyl-tRNA(Trp) (R03664, EC 6.1.1.2). Catalysed by tryptophanyl-tRNA synthetase: trpS (SULPSESMR1_00044).
* L-Valine => L-Valyl-tRNA(Val). ATP + L-Valine + tRNA(Val) <=> AMP + Diphosphate + L-Valyl-tRNA(Val) (R03665, EC 6.1.1.9). Catalysed by valyl-tRNA synthetase: valS (SULPSESMR1_02093).
* L-Aspartate => L-Aspartyl-tRNA(Asp). tRNA(Asp) + L-Aspartate + ATP <=> L-Aspartyl-tRNA(Asp) + Diphosphate + AMP (R05577, EC 6.1.1.12). Catalysed by aspartyl-tRNA synthetase: aspS (SULPSESMR1_00033).
* L-Glutamate => L-Glutamyl-tRNA(Glu). tRNA(Glu) + L-Glutamate + ATP <=> L-Glutamyl-tRNA(Glu) + Diphosphate + AMP (R05578, EC 6.1.1.17). Catalysed by glutamyl-tRNA synthetase: gltX1 (SULPSESMR1_00082), gltX (SULPSESMR1_01785).
* L-Serine => L-Seryl-tRNA(Sec). ATP + L-Serine + tRNA(Sec) <=> AMP + Diphosphate + L-Seryl-tRNA(Sec) (R08218, EC 6.1.1.11). Catalysed by seryl-tRNA synthetase: serS.

## Other genes on the map
* SULPSESMR1_02841: tRNA-Ala [K14218]
* SULPSESMR1_03487: tRNA-Ala [K14218]
* SULPSESMR1_03944: tRNA-Ala [K14218]
* SULPSESMR1_00207: tRNA-Arg [K14219]
* SULPSESMR1_01558: tRNA-Arg [K14219]
* SULPSESMR1_02554: tRNA-Arg [K14219]
* SULPSESMR1_03348: tRNA-Arg [K14219]
* SULPSESMR1_01395: tRNA-Asn [K14220]
* SULPSESMR1_01224: tRNA-Asp [K14221]
* SULPSESMR1_02116: tRNA-Cys [K14222]
* SULPSESMR1_00283: tRNA-Gln [K14223]
* SULPSESMR1_02027: tRNA-Glu [K14224]
* SULPSESMR1_00592: tRNA-Gly [K14225]
* SULPSESMR1_01589: tRNA-Gly [K14225]
* SULPSESMR1_01962: tRNA-Gly [K14225]
* SULPSESMR1_02014: tRNA-His [K14226]
* SULPSESMR1_02842: tRNA-Ile [K14227]
* SULPSESMR1_03945: tRNA-Ile [K14227]
* SULPSESMR1_00879: tRNA-Leu [K14228]
* SULPSESMR1_01069: tRNA-Leu [K14228]
* SULPSESMR1_01734: tRNA-Leu [K14228]
* SULPSESMR1_02080: tRNA-Leu [K14228]
* SULPSESMR1_03074: tRNA-Ser [K14228]
* SULPSESMR1_03006: tRNA-Lys [K14229]
* SULPSESMR1_01399: tRNA-Met [K14230]
* SULPSESMR1_02755: tRNA-Met [K14230]
* SULPSESMR1_02838: tRNA-Met [K14230]
* SULPSESMR1_03941: tRNA-Met [K14230]
* SULPSESMR1_00469: tRNA-Phe [K14231]
* SULPSESMR1_01280: tRNA-Pro [K14232]
* SULPSESMR1_01766: tRNA-Pro [K14232]
* SULPSESMR1_03395: tRNA-Pro [K14232]
* SULPSESMR1_00888: tRNA-Ser [K14233]
* SULPSESMR1_01448: tRNA-Ser [K14233]
* SULPSESMR1_01486: tRNA-Ser [K14233]
* SULPSESMR1_02268: tRNA-Ser [K14233]
* SULPSESMR1_00221: tRNA-Thr [K14234]
* SULPSESMR1_00999: tRNA-Thr [K14234]
* SULPSESMR1_02632: tRNA-Trp [K14235]
* SULPSESMR1_01981: tRNA-Tyr [K14236]
* SULPSESMR1_01186: tRNA-Val [K14237]
* SULPSESMR1_01191: tRNA-Val [K14237]
* SULPSESMR1_02858: tRNA-Val [K14237]

This pathway is Aminoacyl-tRNA biosynthesis - Pseudosulfitobacter pseudonitzschiae.
KEGG pathway spse00970
Class: Genetic Information Processing > Translation
